Organism: Limosilactobacillus panis DSM 6035. Proteins placed by automatic annotation (unreviewed entries).

Sub-pathway: (R,R)-butane-2,3-diol from pyruvate
Step 2 of 3: acetolactate decarboxylase (EC 4.1.1.5). Genes: FD32_GL000389 (A0A0R1XR40)
  (2S)-2-acetolactate + H(+) = (R)-acetoin + CO2 [RHEA:21580]

Pathway: (R,R)-butane-2,3-diol biosynthesis (polyol metabolism) in Limosilactobacillus panis DSM 6035.
